Path2Models BMID000000140474: genome-scale metabolic model of Caldicellulosiruptor hydrothermalis (strain DSM 18901 / VKM B-2411 / 108)
Generated automatically from KEGG and MetaCyc with the SuBliMinaL Toolbox for the Path2Models project (PMID 24180668). The file also holds 1384 placeholder transport steps without genes, one for each metabolite, which are not listed.

The model has 1327 reactions, 2705 metabolites and 945 genes. Metabolites by compartment: intracellular 1336, extracellular 1336, biomass 33.
The model assigns no subsystems; reactions are grouped by the KEGG pathway of their KEGG reaction, so a group may be only a fragment of its pathway. Arrows are two-way because the pipeline did not curate directions.

Subsystems (reactions, genes):
- Reactions with no subsystem: 515, 278
- Purine metabolism: 78, 86
- Pyrimidine metabolism: 73, 59
- Glycolysis / Gluconeogenesis: 39, 54
- Arginine and proline metabolism: 35, 43
- Amino sugar and nucleotide sugar metabolism: 33, 55
- Pyruvate metabolism: 30, 41
- Cysteine and methionine metabolism: 30, 41
- Galactose metabolism: 29, 27
- Phenylalanine, tyrosine and tryptophan biosynthesis: 29, 39
- Fatty acid biosynthesis: 27, 5
- Aminoacyl-tRNA biosynthesis: 26, 47
- Valine, leucine and isoleucine biosynthesis: 25, 19
- Pentose phosphate pathway: 24, 29
- Glycine, serine and threonine metabolism: 24, 39
- Starch and sucrose metabolism: 24, 34
- Methane metabolism: 23, 46
- Fructose and mannose metabolism: 23, 33
- Pantothenate and CoA biosynthesis: 23, 27
- Alanine, aspartate and glutamate metabolism: 22, 33
- One carbon pool by folate: 22, 21
- Citrate cycle (TCA cycle): 21, 30
- Carbon fixation in photosynthetic organisms: 19, 21
- Pentose and glucuronate interconversions: 19, 23
- Folate biosynthesis: 19, 19
- Carbon fixation pathways in prokaryotes: 18, 41
- Porphyrin and chlorophyll metabolism: 18, 25
- Lysine biosynthesis: 17, 25
- Terpenoid backbone biosynthesis: 16, 18
- Valine, leucine and isoleucine degradation: 15, 17
- Peptidoglycan biosynthesis: 15, 23
- Glyoxylate and dicarboxylate metabolism: 14, 15
- Thiamine metabolism: 14, 13
- Nicotinate and nicotinamide metabolism: 14, 15
- Glycerophospholipid metabolism: 13, 16
- Sulfur metabolism: 12, 16
- Riboflavin metabolism: 12, 12
- Nitrogen metabolism: 11, 19
- Biotin metabolism: 11, 10
- Glutathione metabolism: 10, 5
- Histidine metabolism: 10, 20
- Butanoate metabolism: 8, 17
- Glycerolipid metabolism: 8, 16
- Cyanoamino acid metabolism: 8, 7
- Ubiquinone and other terpenoid-quinone biosynthesis: 7, 6
- Phenylalanine metabolism: 7, 11
- beta-Alanine metabolism: 6, 7
- Tryptophan metabolism: 6, 3
- Selenocompound metabolism: 6, 9
- D-Glutamine and D-glutamate metabolism: 6, 16
- Streptomycin biosynthesis: 5, 4
- Propanoate metabolism: 5, 11
- Biosynthesis of unsaturated fatty acids: 4, 3
- C5-Branched dibasic acid metabolism: 4, 7
- Tyrosine metabolism: 4, 4
- Polyketide sugar unit biosynthesis: 4, 3
- Lipoic acid metabolism: 4, 2
- Benzoate degradation: 4, 1
- Lysine degradation: 4, 1
- Glucosinolate biosynthesis: 3, 2
- Taurine and hypotaurine metabolism: 3, 7
- D-Alanine metabolism: 3, 5
- Butirosin and neomycin biosynthesis: 3, 3
- Sphingolipid metabolism: 3, 5
- Chloroalkane and chloroalkene degradation: 3, 4
- Vitamin B6 metabolism: 3, 4
- Ascorbate and aldarate metabolism: 2, 4
- Novobiocin biosynthesis: 2, 5
- Isoquinoline alkaloid biosynthesis: 2, 3
- Tropane, piperidine and pyridine alkaloid biosynthesis: 2, 3
- Naphthalene degradation: 2, 1
- Phenylpropanoid biosynthesis: 2, 2
- Dioxin degradation: 2, 0
- Inositol phosphate metabolism: 1, 2
- Benzoxazinoid biosynthesis: 1, 3
- Nitrotoluene degradation: 1, 8
- Zeatin biosynthesis: 1, 1
- Glycosaminoglycan degradation: 1, 1
- Phosphonate and phosphinate metabolism: 1, 1
- Biosynthesis of ansamycins: 1, 3
- Aminobenzoate degradation: 1, 1
- Biosynthesis of vancomycin group antibiotics: 1, 1
- Xylene degradation: 1, 0
- Styrene degradation: 1, 1
- Biosynthesis of type II polyketide products: 1, 1
- Retinol metabolism: 1, 1
- Penicillin and cephalosporin biosynthesis: 1, 1
- Arachidonic acid metabolism: 1, 1

Biomass reaction BIOMASS_REACTION: glycine + L-tyrosine zwitterion + L-aspartate(1-) + L-lysinium(1+) + L-threonine zwitterion + L-isoleucine zwitterion + L-leucine zwitterion + L-valine zwitterion + L-argininium(1+) + L-asparagine zwitterion + glutamate(1-) + L-glutamine zwitterion + L-proline + L-histidine zwitterion + L-alanine zwitterion + L-serine + L-cysteine zwitterion + L-methionine zwitterion + L-phenylalanine + L-tryptophan zwitterion + AMP + GMP(3-) + CMP + UMP(2-) + dAMP + dGMP(2-) + dCMP(2-) + dTMP + glycogen + ATP => ADP + phosphate + biomass